Selenocysteinyl-tRNA(Sec) biosynthesis in Pseudacidovorax intermedius

Class: Aminoacyl-tRNA biosynthesis. Proteins placed by automatic annotation (unreviewed entries).

Sub-pathway: L-seryl-tRNA(Sec) from L-serine and tRNA(Sec)
Step 1 of 1: serine--tRNA ligase (EC 6.1.1.11). Genes: serS (DFR41_103382, A0A370FHK8)
  tRNA(Ser) + L-serine + ATP = L-seryl-tRNA(Ser) + AMP + diphosphate + H(+) [RHEA:12292]
  tRNA(Sec) + L-serine + ATP = L-seryl-tRNA(Sec) + AMP + diphosphate + H(+) [RHEA:42580]
Step 1 of 1: serine--tRNA ligase (EC 6.1.1.11). Genes: serS (NS331_01560, A0A147HBX2)
  tRNA(Sec) + L-serine + ATP = L-seryl-tRNA(Sec) + AMP + diphosphate + H(+) [RHEA:42580]
  tRNA(Ser) + L-serine + ATP = L-seryl-tRNA(Ser) + AMP + diphosphate + H(+) [RHEA:12292]

Sub-pathway: selenocysteinyl-tRNA(Sec) from L-seryl-tRNA(Sec) (bacterial route)
Step 1 of 1: L-seryl-tRNA(Sec) selenium transferase (EC 2.9.1.1). Genes: selA (NS331_01685, A0A147HBZ3), selA (DFR41_103405, A0A370FN23)
  L-seryl-tRNA(Sec) + selenophosphate + H(+) = L-selenocysteinyl-tRNA(Sec) + phosphate [RHEA:22728]
